Proteasomal Pup-dependent pathway in Haloactinopolyspora alba

Class: Protein degradation. Proteins placed by automatic annotation (unreviewed entries).

Other members. Genes: prcB (CLV30_13037, A0A2P8D9E9), pafA (CLV30_13039, A0A2P8D9F3), prcA (CLV30_13038, A0A2P8D9F4), pup (CLV30_13036, A0A2P8D9H8)
